# Protein modification > targeting peptide maturation > mitochondrion > MPP mitochondrial signal peptidase heterodimer

Organism: Allium sativum
Source: MapMan bin assignment (PLAZA 5.0)

Protein modification > targeting peptide maturation > mitochondrion > MPP mitochondrial signal peptidase heterodimer > subunit alpha (4):
Asa0G01920, Asa0G05541, Asa4G05932, Asa7G00417

Protein modification > targeting peptide maturation > mitochondrion > MPP mitochondrial signal peptidase heterodimer > subunit beta (2):
Asa6G05523, Asa7G00103

Identifier: 18.11.2.2
Parent bin: Protein modification > targeting peptide maturation > mitochondrion
Child terms with annotated genes: Protein modification > targeting peptide maturation > mitochondrion > MPP mitochondrial signal peptidase heterodimer > subunit alpha (4); Protein modification > targeting peptide maturation > mitochondrion > MPP mitochondrial signal peptidase heterodimer > subunit beta (2)
